MapMan bin: Cytoskeleton organisation > nuclear dynamics
Species: Triticum turgidum
Database: MapMan bin assignment (PLAZA 5.0)
Identifier: 20.4
Parent bin: Cytoskeleton organisation
Child terms with annotated genes: Cytoskeleton organisation > nuclear dynamics > nuclear envelope to cytoskeleton bridging (4); Cytoskeleton organisation > nuclear dynamics > nuclear movement (13); Cytoskeleton organisation > nuclear dynamics > nuclear shape determination (14)

Cytoskeleton organisation > nuclear dynamics > nuclear envelope to cytoskeleton bridging (4):
TRITD5Av1G009320, TRITD5Bv1G007490, TRITD6Av1G051130, TRITD6Bv1G063490

Cytoskeleton organisation > nuclear dynamics > nuclear movement (13):
TRITD1Av1G046420, TRITD1Bv1G043380, TRITD2Av1G202510, TRITD2Bv1G166040, TRITD3Av1G067910, TRITD3Av1G089820, TRITD3Bv1G092300, TRITD4Av1G252510, TRITD5Av1G156700, TRITD5Bv1G145640, TRITD7Av1G010270, TRITD7Av1G088140, TRITD7Bv1G062310

Cytoskeleton organisation > nuclear dynamics > nuclear shape determination (14):
TRITD2Av1G272170, TRITD3Bv1G215810, TRITD6Bv1G161130, TRITD7Av1G259130, TRITD3Bv1G126030, TRITD3Av1G230500, TRITD7Bv1G209390, TRITD3Bv1G178020, TRITD3Av1G138900, TRITD1Av1G028560, TRITD2Bv1G235360, TRITD3Av1G194460, TRITD6Av1G173600, TRITD1Bv1G037920
